Organism: Physcomitrium patens
Source: MapMan bin assignment (MapMan store resource 542)

Genes assigned to this bin (1):
- pp3c4_12030v3.1

MapMan bin: Protein modification > cysteine disulfide formation > endoplasmic reticulum > protein disulfide isomerase (PDI-M)
Identifier: 18.12.1.2
Parent bin: Protein modification > cysteine disulfide formation > endoplasmic reticulum
